Organism: Silvimonas terrae. Proteins placed by automatic annotation (unreviewed entries).

Sub-pathway: L-valine from pyruvate
Step 1 of 4: acetolactate synthase (EC 2.2.1.6). Genes: HNQ50_004016 (A0A840RM45), HNQ50_004015 (A0A840RMD7)
  2 pyruvate + H(+) = (2S)-2-acetolactate + CO2 [RHEA:25249]
Step 2 of 4: ketol-acid reductoisomerase (NADP(+)) (EC 1.1.1.86); ketol-acid reductoisomerase [NAD(P)(+)] (EC 1.1.1.383). Genes: ilvC (HNQ50_004014, A0A840RL99)
  (2R)-2,3-dihydroxy-3-methylbutanoate + NADP(+) = (2S)-2-acetolactate + NADPH + H(+) [RHEA:22068]
  (2R,3R)-2,3-dihydroxy-3-methylpentanoate + NADP(+) = (S)-2-ethyl-2-hydroxy-3-oxobutanoate + NADPH + H(+) [RHEA:13493]
Step 3 of 4: dihydroxy-acid dehydratase (EC 4.2.1.9). Genes: HNQ50_000584 (A0A840RBB8)
  (2R)-2,3-dihydroxy-3-methylbutanoate = 3-methyl-2-oxobutanoate + H2O [RHEA:24809]
Step 3 of 4: dihydroxy-acid dehydratase (EC 4.2.1.9). Genes: ilvD (HNQ50_002183, A0A840RGN5)
  (2R)-2,3-dihydroxy-3-methylbutanoate = 3-methyl-2-oxobutanoate + H2O [RHEA:24809]
  (2R,3R)-2,3-dihydroxy-3-methylpentanoate = (S)-3-methyl-2-oxopentanoate + H2O [RHEA:27694]
Step 4 of 4: branched-chain-amino-acid transaminase (EC 2.6.1.42). Genes: ilvE (HNQ50_003319, A0A840RGX1)
  L-leucine + 2-oxoglutarate = 4-methyl-2-oxopentanoate + L-glutamate [RHEA:18321]
  L-valine + 2-oxoglutarate = 3-methyl-2-oxobutanoate + L-glutamate [RHEA:24813]
  L-isoleucine + 2-oxoglutarate = (S)-3-methyl-2-oxopentanoate + L-glutamate [RHEA:24801]

Pathway: L-valine biosynthesis (amino-acid biosynthesis) in Silvimonas terrae.
